Trem2
Organism: Rattus norvegicus

Ligands in cell-cell communication lists:
Apoa1 (Apolipoprotein A-I): listed by ConnectomeDB2025; inferred from the human pair; PMID 27477018
Apoa2 (Apolipoprotein A-II): listed by ConnectomeDB2025; inferred from the human pair; PMID 27477018
Apob (Apolipoprotein B-100): listed by ConnectomeDB2025; inferred from the human pair; PMID 27477018
Apoe (Apolipoprotein E): listed by ConnectomeDB2025; inferred from the human pair; PMID 26374899, 27477018
Clu (Clusterin): listed by ConnectomeDB2025; inferred from the human pair; PMID 27477018